Nucleotide excision repair - Psychroserpens sp. NJDZ02
KEGG pathway psyn03420
Organism: Psychroserpens sp. NJDZ02 (Prokaryotes > Bacteria > Bacteroidota > Psychroserpens)
Derived from the reference map by orthology, which does not show that the pathway is active here.
Class: Genetic Information Processing > Replication and repair

Genes:
mfd (E9099_05285): transcription-repair coupling factor [K03723; EC 5.6.2.4]
uvrA (E9099_13475): excinuclease ABC subunit UvrA [K03701]
uvrA (E9099_15365): excinuclease ABC subunit UvrA [K03701]
uvrB (E9099_02275): excinuclease ABC subunit UvrB [K03702]
uvrC (E9099_08370): excinuclease ABC subunit UvrC [K03703]
E9099_13400: ATP-dependent DNA helicase [K03657; EC 5.6.2.4]
polA (E9099_09085): DNA polymerase I [K02335; EC 2.7.7.7]
ligA (E9099_19005): NAD-dependent DNA ligase LigA [K01972; EC 6.5.1.2]
